Organism: Triticum dicoccoides
Source: MapMan bin assignment (PLAZA 5.0)

Glycosylase (3):
LOC119361754 LOC119352729 TRIDC7BG068890

Apurinic/apyrimidinic (AP) endonuclease activities (8):
LOC119269290, LOC119269291, LOC119277288, LOC119286569, LOC119295197, LOC119311334, TRIDC3BG053740, TRIDC5AG048370

Bifunctional glycosylase-lyase and endonuclease (2):
- LOC119286614 (endonuclease III homolog 1, chloroplastic-like)
- TRIDC4BG012870

Oxoguanine glycosylase (2):
- TRIDC3BG012590
- TRIDC3AG008970

Glycosylase (1):
- TRIDC6BG056560

Bifunctional glycosylase/lyase (4):
LOC119281383, LOC119301148, LOC119308682, LOC119349130

Ligase (2):
- TRIDC1BG030750
- TRIDC1AG026200

Phosphatase (2):
LOC119268915, TRIDC3BG046640

Protein (2):
LOC119287805 LOC119331481

Flap structure-specific endonuclease (5):
- LOC119268715 (flap endonuclease 1-A-like)
- LOC119349230 (flap endonuclease 1-A-like)
- TRIDC1AG053140
- TRIDC4AG053600
- TRIDC5BG076560

Uracil glycosylase (2):
LOC119357066, LOC119366327

MapMan bin: DNA damage response > base excision repair (BER)
Identifier: 14.5
Parent bin: DNA damage response
Child terms with annotated genes: DNA damage response > base excision repair (BER) > formamidopyrimidine-DNA glycosylase (FPG1) (3); DNA damage response > base excision repair (BER) > apurinic/apyrimidinic (AP) endonuclease activities (8); DNA damage response > base excision repair (BER) > bifunctional glycosylase-lyase and endonuclease (NTH) (2); DNA damage response > base excision repair (BER) > oxoguanine DNA glycosylase (OGG1) (2); DNA damage response > base excision repair (BER) > methyladenine-DNA glycosylase (MAG) (1); DNA damage response > base excision repair (BER) > bifunctional DNA glycosylase/lyase (ROS1) (4); DNA damage response > base excision repair (BER) > DNA ligase (LIG1) (2); DNA damage response > base excision repair (BER) > DNA phosphatase (ZDP) (2); DNA damage response > base excision repair (BER) > DNA repair protein (XRCC1) (2); DNA damage response > base excision repair (BER) > flap structure-specific endonuclease (FEN1) (5); DNA damage response > base excision repair (BER) > uracil repair DNA glycosylase (UNG) (2)
